One subsystem of 16bestgem Pylaiella littoralis, a genome-scale metabolic model of Pylaiella littoralis: 12 reactions and 73 genes.

reaction | equation | compartment | EC | gene rule | PMID
2-Phospho-D-glycerate hydro-lyase | 2-phospho-D-glycerate <-> phosphoenolpyruvate + H2O | cytosol | - | (P_littoralis_Contig81_51_2) or (P_littoralis_Contig34_37_2) or (P_littoralis_Contig8_173_1) or (P_littoralis_Contig5_199_3) | -
phosphoenolpyruvate carboxykinase | oxaloacetate + GTP <-> phosphoenolpyruvate + GDP + CO2 | cytosol | - | (P_littoralis_Contig468_29_1) or (P_littoralis_Contig111_98_1) or (P_littoralis_Contig69_95_2) | -
1,6-Diphosphofructose aldolase | β-D-fructofuranose 1,6-bisphosphate <-> D-glyceraldehyde 3-phosphate + glycerone phosphate | cytosol | - | (P_littoralis_Contig301_7_1) or (P_littoralis_Contig1_283_1) or (P_littoralis_Contig44_64_5 and P_littoralis_Contig44_64_4) or (P_littoralis_Contig391_10_3 and P_littoralis_Contig391_48_1) or (P_littoralis_Contig449_11_2) or (P_littoralis_Contig52_3_1) or (P_littoralis_Contig85_112_2) or (P_littoralis_Contig87_170_2) or (P_littoralis_Contig100_25_3) or (P_littoralis_Contig44_64_4) or (P_littoralis_Contig391_48_1) or (P_littoralis_Contig44_64_5) or (P_littoralis_Contig227_77_1) or (P_littoralis_Contig391_10_3) or (P_littoralis_Contig85_112_2 and P_littoralis_Contig449_11_2) or (P_littoralis_Contig365_4_1) | -
D-Glyceraldehyde-3-phosphate ketol-isomerase | D-glyceraldehyde 3-phosphate <-> glycerone phosphate | cytosol | - | (P_littoralis_Contig16_104_3) or (P_littoralis_Contig404_29_1) or (P_littoralis_Contig54_141_1) or (P_littoralis_Contig720_25_1) or (P_littoralis_Contig18_71_1) | -
D-Glyceraldehyde-3-phosphate:NAD+ oxidoreductase(phosphorylating) | D-glyceraldehyde 3-phosphate + phosphate + NAD+ <-> H+ + 3-phospho-D-glyceroyl phosphate + NADH | cytosol | - | (P_littoralis_Contig188_53_2) or (P_littoralis_Contig63_2_1) or (P_littoralis_Contig343_44_1) or (P_littoralis_Contig56_150_1) or (P_littoralis_Contig54_141_1) or (P_littoralis_Contig412_25_2) or (P_littoralis_Contig404_29_1) or (P_littoralis_Contig720_25_1) or (P_littoralis_Contig343_44_1 and P_littoralis_Contig54_141_1) | -
ATP:3-phospho-D-glycerate 1-phosphotransferase | 3-phospho-D-glycerate + ATP <-> 3-phospho-D-glyceroyl phosphate + ADP | cytosol | - | (P_littoralis_Contig434_20_2) or (P_littoralis_Contig85_1_1) or (P_littoralis_Contig18_71_1) or (P_littoralis_Contig121_15_1) or (P_littoralis_Contig74_129_3) or (P_littoralis_Contig940_3_1) or (P_littoralis_Contig694_3_1) or (P_littoralis_Contig694_3_1 and P_littoralis_Contig434_20_2) or (P_littoralis_Contig18_71_1 and P_littoralis_Contig377_19_1) or (P_littoralis_Contig694_1_1) | -
D-fructose 1,6-diphosphatase | β-D-fructofuranose 1,6-bisphosphate + H2O -> β-D-fructofuranose 6-phosphate + phosphate | cytosol | - | (P_littoralis_Contig753_9_2) or (P_littoralis_Contig53_52_3) or (P_littoralis_Contig273_75_1) or (P_littoralis_Contig67_67_2) or (P_littoralis_Contig142_69_2) or (P_littoralis_Contig81_162_1) or (P_littoralis_Contig13_187_1) or (P_littoralis_Contig53_52_3 and P_littoralis_Contig142_69_2) | -
beta-D-Glucose 6-phosphate ketol-isomerase | α-D-glucose 6-phosphate <-> β-D-fructofuranose 6-phosphate | cytosol | - | (P_littoralis_Contig174_29_6) or (P_littoralis_Contig515_18_7) or (P_littoralis_Contig512_3_1) or (P_littoralis_Contig512_3_1 and P_littoralis_Contig515_18_7) or (P_littoralis_Contig605_1_3 and P_littoralis_Contig31_4_1) | -
(S)-malate:NAD+ oxidoreductase | (S)-malate + NAD+ <-> oxaloacetate + NADH + H+ | cytosol | - | (P_littoralis_Contig23_117_3) or (P_littoralis_Contig548_13_1) or (P_littoralis_Contig36_151_1) or (P_littoralis_Contig65_30_2) or (P_littoralis_Contig543_39_1) or (P_littoralis_Contig36_151_1 and P_littoralis_Contig543_39_1) or (P_littoralis_Contig462_43_5) | -
Pyruvate:carbon-dioxide ligase (ADP-forming) | pyruvate + hydrogencarbonate + ATP -> H+ + oxaloacetate + ADP + phosphate | cytosol | - | (P_littoralis_Contig33_86_2) or (P_littoralis_Contig182_105_7) or (P_littoralis_Contig333_9_1) | -
2-Phospho-D-glycerate 2,3-phosphomutase | 2-phospho-D-glycerate <-> 3-phospho-D-glycerate | cytosol | - | (P_littoralis_Contig520_6_2) or (P_littoralis_Contig47_61_8) or (P_littoralis_Contig637_18_2) or (P_littoralis_Contig370_25_1) or (P_littoralis_Contig688_25_1) or (P_littoralis_Contig6_239_2) or (P_littoralis_Contig370_25_1 and P_littoralis_Contig370_22_2) or (P_littoralis_Contig276_69_1) or (P_littoralis_Contig680_42_1 and P_littoralis_Contig79_120_1) or (P_littoralis_Contig680_42_1) or (P_littoralis_Contig224_76_1) | -
glucose-6-phosphatase | D-glucopyranose 6-phosphate + H2O -> D-glucopyranose + phosphate | cytosol | - | (P_littoralis_Contig1057_15_2) or (P_littoralis_Contig81_151_1) or (P_littoralis_Contig83_35_1) | -

Genes: P_littoralis_Contig81_51_2, P_littoralis_Contig34_37_2, P_littoralis_Contig8_173_1, P_littoralis_Contig5_199_3, P_littoralis_Contig468_29_1, P_littoralis_Contig111_98_1, P_littoralis_Contig69_95_2, P_littoralis_Contig301_7_1, P_littoralis_Contig1_283_1, P_littoralis_Contig44_64_5, P_littoralis_Contig44_64_4, P_littoralis_Contig391_10_3, P_littoralis_Contig391_48_1, P_littoralis_Contig449_11_2, P_littoralis_Contig52_3_1, P_littoralis_Contig85_112_2, P_littoralis_Contig87_170_2, P_littoralis_Contig100_25_3, P_littoralis_Contig227_77_1, P_littoralis_Contig365_4_1, P_littoralis_Contig753_9_2, P_littoralis_Contig53_52_3, P_littoralis_Contig273_75_1, P_littoralis_Contig67_67_2, P_littoralis_Contig142_69_2, P_littoralis_Contig81_162_1, P_littoralis_Contig13_187_1, P_littoralis_Contig188_53_2, P_littoralis_Contig63_2_1, P_littoralis_Contig343_44_1, P_littoralis_Contig56_150_1, P_littoralis_Contig54_141_1, P_littoralis_Contig412_25_2, P_littoralis_Contig404_29_1, P_littoralis_Contig720_25_1, P_littoralis_Contig23_117_3, P_littoralis_Contig548_13_1, P_littoralis_Contig36_151_1, P_littoralis_Contig65_30_2, P_littoralis_Contig543_39_1, P_littoralis_Contig462_43_5, P_littoralis_Contig174_29_6, P_littoralis_Contig515_18_7, P_littoralis_Contig512_3_1, P_littoralis_Contig605_1_3, P_littoralis_Contig31_4_1, P_littoralis_Contig434_20_2, P_littoralis_Contig85_1_1, P_littoralis_Contig18_71_1, P_littoralis_Contig121_15_1, P_littoralis_Contig74_129_3, P_littoralis_Contig940_3_1, P_littoralis_Contig694_3_1, P_littoralis_Contig377_19_1, P_littoralis_Contig694_1_1, P_littoralis_Contig33_86_2, P_littoralis_Contig182_105_7, P_littoralis_Contig333_9_1, P_littoralis_Contig520_6_2, P_littoralis_Contig47_61_8, P_littoralis_Contig637_18_2, P_littoralis_Contig370_25_1, P_littoralis_Contig688_25_1, P_littoralis_Contig6_239_2, P_littoralis_Contig370_22_2, P_littoralis_Contig276_69_1, P_littoralis_Contig680_42_1, P_littoralis_Contig79_120_1, P_littoralis_Contig224_76_1, P_littoralis_Contig1057_15_2, P_littoralis_Contig81_151_1, P_littoralis_Contig83_35_1, P_littoralis_Contig16_104_3

Subsystem: gluconeogenesis III